Drug metabolism - cytochrome P450 in Kaistella daneshvariae
Subsystem of 2487074.3 (emmamglass/ProbioticsAndWomensHealth), a genome-scale metabolic model of Kaistella daneshvariae. It holds 3 reactions and 2 genes.
The model file names no subsystems; reactions are grouped by the subsystem or pathway that their identifiers have in BiGG, VMH, KEGG or MetaCyc, so a group may be only a fragment of its pathway.
Identifiers like msal:DSM43276_04508 are KEGG genes, often of other species, which seem to stand in for this genome's matching genes.

1. 2-phenyl-1,3-propanediol monocarbamate:NAD+ oxidoreductase (rxn11834_c), EC 1.1.1.1
   2-Phenyl-1,3-propanediol monocarbamate + NAD ⇌ 3-Carbamoyl-2-phenylpropionaldehyde + NADH + H+  (cytosol)
   Genes: msal:DSM43276_04508 or brl:BZG35_12830

2. 4-hydroxy-5-phenyltetrahydro-1,3-oxazin-2-one:NAD+ oxidoreductase (rxn11838_c), EC 1.1.1.1
   4-Hydroxy-5-phenyltetrahydro-1,3-oxazin-2-one + NAD → 5-Phenyl-1,3-oxazinane-2,4-dione + NADH + H+  (cytosol)
   Genes: msal:DSM43276_04508 or brl:BZG35_12830

3. alcophosphamide:NAD+ oxidoreductase (rxn11809_c), EC 1.1.1.1
   Aldophosphamide + NADH + H+ ⇌ Alcophosphamide + NAD  (cytosol)
   Genes: msal:DSM43276_04508 or brl:BZG35_12830